MapMan bin: Cell wall organisation > pectin > xylogalacturonan
Species: Brachypodium distachyon
Database: MapMan bin assignment (PLAZA 5.0)
Identifier: 21.3.4
Parent bin: Cell wall organisation > pectin
Child terms with annotated genes: Cell wall organisation > pectin > xylogalacturonan > biosynthesis (3)

Cell wall organisation > pectin > xylogalacturonan > biosynthesis (3):
LOC100824459 LOC100835739 LOC100835795
